# O-Antigen repeat unit biosynthesis - Lysinibacillus pakistanensis
KEGG pathway lpak00542
Organism: Lysinibacillus pakistanensis (Prokaryotes > Bacteria > Bacilli > Lysinibacillus)
Genes are placed on KEGG's reference pathway by orthology. The organism may not use every step.
Class: Metabolism > Glycan biosynthesis and metabolism

O-antigen is a repetitive glycan polymer synthesized as the most variable part in the lipopolysaccharide (LPS) biosynthesis (map00541). Structural diversity of O-antigen repeat units results from genetic diversity as summarized here for completely sequenced Escherichia coli genomes, many of which are for pathogenic strains.

Genes
* GDS87_03355: undecaprenyl/decaprenyl-phosphate alpha-N-acetylglucosaminyl 1-phosphate transferase [K02851; EC 2.7.8.33, 2.7.8.35]
* GDS87_15335: UDP-N-acetylmuramyl pentapeptide phosphotransferase [K02851; EC 2.7.8.33, 2.7.8.35]
